Regulon: Thhalv10004767m.g targets
Species: Eutrema salsugineum
Database: PlantRegMap
Method: promoter motif matches that lie in conserved elements or pass the FunTFBS conservation filter

Targets with a functional binding site (FunTFBS) (20):
Thhalv10011494m.g, Thhalv10023111m.g, Thhalv10001379m.g, Thhalv10027237m.g, Thhalv10017868m.g, Thhalv10026165m.g, Thhalv10013580m.g, Thhalv10008501m.g, Thhalv10007148m.g, Thhalv10005674m.g, Thhalv10012445m.g, Thhalv10009066m.g, Thhalv10013944m.g, Thhalv10005469m.g, Thhalv10020244m.g, Thhalv10001729m.g, Thhalv10008921m.g, Thhalv10019848m.g, Thhalv10004744m.g, Thhalv10007430m.g

Targets with a motif in a conserved element (54):
Thhalv10000098m.g Thhalv10000278m.g Thhalv10000663m.g Thhalv10001189m.g Thhalv10001605m.g Thhalv10001759m.g Thhalv10001920m.g Thhalv10003051m.g Thhalv10003806m.g Thhalv10004450m.g Thhalv10004648m.g Thhalv10004801m.g Thhalv10005285m.g Thhalv10005481m.g Thhalv10006263m.g Thhalv10006332m.g Thhalv10007168m.g Thhalv10007172m.g Thhalv10007834m.g Thhalv10007968m.g Thhalv10007989m.g Thhalv10009699m.g Thhalv10010923m.g Thhalv10012017m.g Thhalv10012537m.g
Thhalv10012934m.g Thhalv10013017m.g Thhalv10013167m.g Thhalv10013313m.g Thhalv10013395m.g Thhalv10013507m.g Thhalv10013616m.g Thhalv10015114m.g Thhalv10015173m.g Thhalv10015445m.g Thhalv10015893m.g Thhalv10016888m.g Thhalv10016998m.g Thhalv10018373m.g Thhalv10020193m.g Thhalv10020264m.g Thhalv10021008m.g Thhalv10021081m.g Thhalv10021537m.g Thhalv10021921m.g Thhalv10022845m.g Thhalv10023130m.g Thhalv10024180m.g Thhalv10024634m.g Thhalv10024817m.g
Thhalv10026648m.g Thhalv10026864m.g Thhalv10027726m.g Thhalv10028083m.g
